EMBL GEMs Lactobacillus psittaci DSM 15354: Fatty Acid Metabolism
Organism: Lactobacillus psittaci DSM 15354
4 reactions.
The model file names no subsystems; reactions are grouped by the subsystem or pathway that their identifiers have in BiGG, VMH, KEGG or MetaCyc, so a group may be only a fragment of its pathway.

1. Palmitoyl CoA desaturase  n C160CoA   n C161CoA (DESAT16), EC 1.14.19.1
   H+ + NADPH + O2 + Palmitoyl-CoA (n-C16:0CoA) -> 2 H2O + Hexadecenoyl-CoA (n-C16:1CoA) + NADP+  (cytosol)

2. FAO11
   ATP + 8 CoA + 6 FAD + 7 H2O + Hexadecenoate (n-C16:1) + 7 NAD+ -> 8 Acetyl-CoA + AMP + 6 FADH2 + 7 H+ + 7 NADH + Diphosphate  (cytosol)

3. Fatty acid synthase  n C120 (FAS120), EC 2.3.1.85
   Decanoate (n-C10:0) + 3 H+ + Malonyl-CoA + 2 NADPH -> CO2 + CoA + Dodecanoate (n-C12:0) + H2O + 2 NADP+  (cytosol)

4. Fatty acid synthase  n C140 (FAS140), EC 2.3.1.85
   Dodecanoate (n-C12:0) + 3 H+ + Malonyl-CoA + 2 NADPH -> CO2 + CoA + H2O + 2 NADP+ + Tetradecanoate (n-C14:0)  (cytosol)